# Cell wall organisation > pectin > modification and degradation > pectin-dependent cell adhesion > regulatory protein (ELMO)

Organism: Arabidopsis thaliana
Source: MapMan bin assignment (MapMan store resource 532)

Genes assigned to this bin (5):
AT1G05070 NKS1 AT4G04360 AT2G24290 AT2G32580

Identifier: 21.3.5.5.5
Parent bin: Cell wall organisation > pectin > modification and degradation > pectin-dependent cell adhesion
